Glutathione metabolism in Fusarium kuroshium

Class: Sulfur metabolism. Proteins placed by automatic annotation (unreviewed entries).

Member: gamma-glutamyltransferase (EC 2.3.2.2); glutathione gamma-glutamate hydrolase (EC 3.4.19.13). Genes: CDV36_006948 (A0A3M2S8F2)
  an N-terminal (5-L-glutamyl)-[peptide] + an alpha-amino acid = 5-L-glutamyl amino acid + an N-terminal L-alpha-aminoacyl-[peptide] [RHEA:23904]
  glutathione + H2O = L-cysteinylglycine + L-glutamate [RHEA:28807]
  an S-substituted glutathione + H2O = an S-substituted L-cysteinylglycine + L-glutamate [RHEA:59468]
Member: glutathione gamma-glutamate hydrolase (EC 3.4.19.13); gamma-glutamyltransferase (EC 2.3.2.2). Genes: CDV36_000615 (A0A3M2SQB7)
  glutathione + H2O = L-cysteinylglycine + L-glutamate [RHEA:28807]
  an N-terminal (5-L-glutamyl)-[peptide] + an alpha-amino acid = 5-L-glutamyl amino acid + an N-terminal L-alpha-aminoacyl-[peptide] [RHEA:23904]
  an S-substituted glutathione + H2O = an S-substituted L-cysteinylglycine + L-glutamate [RHEA:59468]
